Organism: Massariosphaeria phaeospora. Proteins placed by automatic annotation (unreviewed entries).

Sub-pathway: L-leucine from 3-methyl-2-oxobutanoate
Step 2 of 4: 3-isopropylmalate dehydratase (EC 4.2.1.33). Genes: BDV95DRAFT_481357 (A0A7C8MJ24)
  (2R,3S)-3-isopropylmalate = (2S)-2-isopropylmalate [RHEA:32287]
Step 3 of 4: 3-isopropylmalate dehydrogenase (EC 1.1.1.85). Genes: BDV95DRAFT_587762 (A0A7C8I4K2)
  (2R,3S)-3-isopropylmalate + NAD(+) = 4-methyl-2-oxopentanoate + CO2 + NADH [RHEA:32271]

Pathway: L-leucine biosynthesis (amino-acid biosynthesis) in Massariosphaeria phaeospora.
